One subsystem of EMBL GEMs Pseudopelagicola gijangensis DSM 100564, a genome-scale metabolic model of Pseudopelagicola gijangensis DSM 100564: 112 reactions and 45 genes.
The model file names no subsystems; reactions are grouped by the subsystem or pathway that their identifiers have in BiGG, VMH, KEGG or MetaCyc, so a group may be only a fragment of its pathway.

reaction | equation | compartment | EC | gene rule | PMID
3-oxoacyl-[acyl-carrier-protein] reductase (n-C4:0) | Acetoacetyl-ACP + H+ + NADPH <=> (3R)-3-Hydroxyacyl-[acyl-carrier protein] + NADP+ | cytosol | 1.1.1.100 | WP_073249624.1 or WP_073250005.1 or WP_073251419.1 or WP_073252380.1 or WP_073253919.1 or WP_073257392.1 | -
3-hydroxyacyl-[acyl-carrier-protein] dehydratase (n-C4:0) | (3R)-3-Hydroxyacyl-[acyl-carrier protein] => But-2-enoyl-[acyl-carrier protein] + H2O | cytosol | 4.2.1.58 | WP_073251186.1 or WP_073251512.1 | -
Enoyl-[acyl-carrier-protein] reductase (NADH) (n-C4:0) | But-2-enoyl-[acyl-carrier protein] + H+ + NADH => Butyryl-ACP (n-C4:0ACP) + NAD+ | cytosol | 2.3.1.- | WP_073249812.1 or WP_083599442.1 | -
3-oxoacyl-[acyl-carrier-protein] synthase (n-C6:0) | Butyryl-ACP (n-C4:0ACP) + H+ + Malonyl-[acyl-carrier protein] => 3-Oxohexanoyl-[acyl-carrier protein] + Acyl carrier protein + CO2 | cytosol | 2.3.1.86 | WP_073249470.1 or WP_073249633.1 or WP_073251509.1 or WP_073254827.1 | -
3-oxoacyl-[acyl-carrier-protein] reductase (n-C6:0) | 3-Oxohexanoyl-[acyl-carrier protein] + H+ + NADPH <=> (R)-3-Hydroxyhexanoyl-[acyl-carrier protein] + NADP+ | cytosol | 2.3.1.86 | WP_073249624.1 or WP_073250005.1 or WP_073251419.1 or WP_073252380.1 or WP_073253919.1 or WP_073257392.1 | -
3-hydroxyacyl-[acyl-carrier-protein] dehydratase (n-C6:0) | (R)-3-Hydroxyhexanoyl-[acyl-carrier protein] => H2O + Trans-Hex-2-enoyl-[acyl-carrier protein] | cytosol | 4.2.1.59 | WP_073251186.1 or WP_073251512.1 | -
Enoyl-[acyl-carrier-protein] reductase (NADH) (n-C6:0) | H+ + NADH + Trans-Hex-2-enoyl-[acyl-carrier protein] => Hexanoyl-ACP (n-C6:0ACP) + NAD+ | cytosol | 2.3.1.- | WP_073249812.1 or WP_083599442.1 | -
3-oxoacyl-[acyl-carrier-protein] synthase (n-C8:0) | H+ + Hexanoyl-ACP (n-C6:0ACP) + Malonyl-[acyl-carrier protein] => 3-Oxooctanoyl-[acyl-carrier protein] + Acyl carrier protein + CO2 | cytosol | 2.3.1.86 | WP_073249470.1 or WP_073249633.1 or WP_073251509.1 or WP_073254827.1 | -
3-oxoacyl-[acyl-carrier-protein] reductase (n-C8:0) | 3-Oxooctanoyl-[acyl-carrier protein] + H+ + NADPH <=> (R)-3-Hydroxyoctanoyl-[acyl-carrier protein] + NADP+ | cytosol | 2.3.1.86 | WP_073249624.1 or WP_073250005.1 or WP_073251419.1 or WP_073252380.1 or WP_073253919.1 or WP_073257392.1 | -
3-hydroxyacyl-[acyl-carrier-protein] dehydratase (n-C8:0) | (R)-3-Hydroxyoctanoyl-[acyl-carrier protein] => H2O + Trans-Oct-2-enoyl-[acyl-carrier protein] | cytosol | 4.2.1.59 | WP_073251186.1 or WP_073251512.1 | -
Enoyl-[acyl-carrier-protein] reductase (NADH) (n-C8:0) | H+ + NADH + Trans-Oct-2-enoyl-[acyl-carrier protein] => NAD+ + Octanoyl-ACP (n-C8:0ACP) | cytosol | 2.3.1.- | WP_073249812.1 or WP_083599442.1 | -
3-oxoacyl-[acyl-carrier-protein] synthase (n-C10:0) | H+ + Malonyl-[acyl-carrier protein] + Octanoyl-ACP (n-C8:0ACP) => 3-Oxodecanoyl-[acyl-carrier protein] + Acyl carrier protein + CO2 | cytosol | 2.3.1.86 | WP_073249470.1 or WP_073249633.1 or WP_073251509.1 or WP_073254827.1 | -
3-oxoacyl-[acyl-carrier-protein] reductase (n-C10:0) | 3-Oxodecanoyl-[acyl-carrier protein] + H+ + NADPH <=> (R)-3-Hydroxydecanoyl-[acyl-carrier protein] + NADP+ | cytosol | 2.3.1.86 | WP_073249624.1 or WP_073250005.1 or WP_073251419.1 or WP_073252380.1 or WP_073253919.1 or WP_073257392.1 | -
3-hydroxyacyl-[acyl-carrier-protein] dehydratase (n-C10:0) | (R)-3-Hydroxydecanoyl-[acyl-carrier protein] => H2O + Trans-Dec-2-enoyl-[acyl-carrier protein] | cytosol | 4.2.1.59 | WP_073251186.1 or WP_073251512.1 | -
Enoyl-[acyl-carrier-protein] reductase (NADH) (n-C10:0) | H+ + NADH + Trans-Dec-2-enoyl-[acyl-carrier protein] => Decanoyl-ACP (n-C10:0ACP) + NAD+ | cytosol | 2.3.1.- | WP_073249812.1 or WP_083599442.1 | -
3-oxoacyl-[acyl-carrier-protein] synthase (n-C12:0) | Decanoyl-ACP (n-C10:0ACP) + H+ + Malonyl-[acyl-carrier protein] => 3-Oxododecanoyl-[acyl-carrier protein] + Acyl carrier protein + CO2 | cytosol | 2.3.1.86 | WP_073249470.1 or WP_073249633.1 or WP_073251509.1 or WP_073254827.1 | -
3-oxoacyl-[acyl-carrier-protein] reductase (n-C12:0) | 3-Oxododecanoyl-[acyl-carrier protein] + H+ + NADPH <=> (R)-3-Hydroxydodecanoyl-[acyl-carrier protein] + NADP+ | cytosol | 2.3.1.86 | WP_073249624.1 or WP_073250005.1 or WP_073251419.1 or WP_073252380.1 or WP_073253919.1 or WP_073257392.1 | -
3-hydroxyacyl-[acyl-carrier-protein] dehydratase (n-C12:0) | (R)-3-Hydroxydodecanoyl-[acyl-carrier protein] => H2O + Trans-Dodec-2-enoyl-[acyl-carrier protein] | cytosol | 4.2.1.59 | WP_073251186.1 or WP_073251512.1 | -
Enoyl-[acyl-carrier-protein] reductase (NADH) (n-C12:0) | H+ + NADH + Trans-Dodec-2-enoyl-[acyl-carrier protein] => Dodecanoyl-ACP (n-C12:0ACP) + NAD+ | cytosol | 2.3.1.- | WP_073249812.1 or WP_083599442.1 | -
3-oxoacyl-[acyl-carrier-protein] synthase (n-C14:0) | Dodecanoyl-ACP (n-C12:0ACP) + H+ + Malonyl-[acyl-carrier protein] => 3-Oxotetradecanoyl-[acyl-carrier protein] + Acyl carrier protein + CO2 | cytosol | 2.3.1.86 | WP_073249470.1 or WP_073249633.1 or WP_073251509.1 or WP_073254827.1 | -
3-oxoacyl-[acyl-carrier-protein] reductase (n-C14:0) | 3-Oxotetradecanoyl-[acyl-carrier protein] + H+ + NADPH <=> (R)-3-Hydroxytetradecanoyl-[acyl-carrier protein] + NADP+ | cytosol | 2.3.1.86 | WP_073249624.1 or WP_073250005.1 or WP_073251419.1 or WP_073252380.1 or WP_073253919.1 or WP_073257392.1 | -
3-hydroxyacyl-[acyl-carrier-protein] dehydratase (n-C14:0) | (R)-3-Hydroxytetradecanoyl-[acyl-carrier protein] => H2O + Trans-Tetradec-2-enoyl-[acyl-carrier protein] | cytosol | 4.2.1.59 | WP_073251186.1 or WP_073251512.1 | -
Enoyl-[acyl-carrier-protein] reductase (NADH) (n-C14:0) | H+ + NADH + Trans-Tetradec-2-enoyl-[acyl-carrier protein] => Myristoyl-ACP (n-C14:0ACP) + NAD+ | cytosol | 2.3.1.- | WP_073249812.1 or WP_083599442.1 | -
3-oxoacyl-[acyl-carrier-protein] synthase (n-C16:0) | H+ + Malonyl-[acyl-carrier protein] + Myristoyl-ACP (n-C14:0ACP) => 3-Oxohexadecanoyl-[acyl-carrier protein] + Acyl carrier protein + CO2 | cytosol | 2.3.1.86 | WP_073249470.1 or WP_073249633.1 or WP_073251509.1 or WP_073254827.1 | -
3-oxoacyl-[acyl-carrier-protein] reductase (n-C16:0) | 3-Oxohexadecanoyl-[acyl-carrier protein] + H+ + NADPH <=> R-3-hydroxypalmitoyl-[acyl-carrier protein] + NADP+ | cytosol | 2.3.1.86 | WP_073249624.1 or WP_073250005.1 or WP_073251419.1 or WP_073252380.1 or WP_073253919.1 or WP_073257392.1 | -
3-hydroxyacyl-[acyl-carrier-protein] dehydratase (n-C16:0) | R-3-hydroxypalmitoyl-[acyl-carrier protein] => H2O + Trans-Hexadec-2-enoyl-[acyl-carrier protein] | cytosol | 4.2.1.59 | WP_073251186.1 or WP_073251512.1 | -
Enoyl-[acyl-carrier-protein] reductase (NADH) (n-C16:0) | H+ + NADH + Trans-Hexadec-2-enoyl-[acyl-carrier protein] => NAD+ + Palmitoyl-ACP (n-C16:0ACP) | cytosol | 1.3.1.9 | WP_073249812.1 or WP_083599442.1 | -
3-oxoacyl-[acyl-carrier-protein] synthase (n-C18:0) | H+ + Malonyl-[acyl-carrier protein] + Palmitoyl-ACP (n-C16:0ACP) => 3-Oxooctadecanoyl-[acyl-carrier protein] + Acyl carrier protein + CO2 | cytosol | 2.3.1.41 | WP_073249470.1 or WP_073249633.1 or WP_073251509.1 or WP_073254827.1 | -
3-oxoacyl-[acyl-carrier-protein] reductase (n-C18:0) | 3-Oxooctadecanoyl-[acyl-carrier protein] + H+ + NADPH <=> (R)-3-Hydroxyoctadecanoyl-[acyl-carrier protein] + NADP+ | cytosol | 1.1.1.100 | WP_073249624.1 or WP_073250005.1 or WP_073251419.1 or WP_073252380.1 or WP_073253919.1 or WP_073257392.1 | -
3-hydroxyacyl-[acyl-carrier-protein] dehydratase (n-C18:0) | (R)-3-Hydroxyoctadecanoyl-[acyl-carrier protein] => H2O + Trans-octadec-2-enoyl-[acyl-carrier protein] | cytosol | 4.2.1.61 | WP_073251186.1 or WP_073251512.1 | -
Enoyl-[acyl-carrier-protein] reductase (NADH) (n-C18:0) | H+ + NADH + Trans-octadec-2-enoyl-[acyl-carrier protein] => NAD+ + Octadecanoyl-ACP (n-C18:0ACP) | cytosol | 1.3.1.9 | WP_073249812.1 or WP_083599442.1 | -
Enoyl-[acyl-carrier-protein] reductase (NADPH) (n-C18:0) | H+ + NADPH + Trans-octadec-2-enoyl-[acyl-carrier protein] => NADP+ + Octadecanoyl-ACP (n-C18:0ACP) | cytosol | 1.3.1.10 | WP_073249812.1 or WP_073251507.1 | -
Acyl-[acyl-carrier-protein] synthetase (n-C14:0) | Acyl carrier protein + ATP + Tetradecanoate (n-C14:0) => AMP + Myristoyl-ACP (n-C14:0ACP) + Diphosphate | cytosol | 6.2.1.20 | WP_073251994.1 | -
Acyl-[acyl-carrier-protein] synthetase  (n-C14:1) | Acyl carrier protein + ATP + Tetradecenoate (n-C14:1) => AMP + Diphosphate + Cis-tetradec-7-enoyl-[acyl-carrier protein] (n-C14:1) | cytosol | 6.2.1.20 | WP_073251994.1 | -
3-oxoacyl-[acyl-carrier-protein] synthase (n-C16:1) | H+ + Malonyl-[acyl-carrier protein] + Cis-tetradec-7-enoyl-[acyl-carrier protein] (n-C14:1) => 3-oxo-cis-palm-9-eoyl-[acyl-carrier protein] + Acyl carrier protein + CO2 | cytosol | 2.3.1.41 | WP_073249470.1 or WP_073249633.1 or WP_073251509.1 or WP_073254827.1 | -
3-oxoacyl-[acyl-carrier-protein] reductase (n-C16:1) | 3-oxo-cis-palm-9-eoyl-[acyl-carrier protein] + H+ + NADPH => (R)-3-hydroxy-cis-palm-9-eoyl-[acyl-carrier protein] + NADP+ | cytosol | 1.1.1.100 | WP_073249624.1 or WP_073250005.1 or WP_073251419.1 or WP_073252380.1 or WP_073253919.1 or WP_073257392.1 | -
3-hydroxyacyl-[acyl-carrier-protein] dehydratase (n-C16:1) | (R)-3-hydroxy-cis-palm-9-eoyl-[acyl-carrier protein] => H2O + Trans-3-cis-9-palmitoleoyl-[acyl-carrier protein] | cytosol | 4.2.1.61 | WP_073251186.1 or WP_073251512.1 | -
Enoyl-[acyl-carrier-protein] reductase (NADH) (n-C16:1) | H+ + NADH + Trans-3-cis-9-palmitoleoyl-[acyl-carrier protein] => Cis-hexadec-9-enoyl-[acyl-carrier protein] (n-C16:1) + NAD+ | cytosol | 1.3.1.9 | WP_073249812.1 or WP_083599442.1 | -
3-oxoacyl-[acyl-carrier-protein] synthase (n-C18:1) | H+ + Cis-hexadec-9-enoyl-[acyl-carrier protein] (n-C16:1) + Malonyl-[acyl-carrier protein] => 3-oxo-cis-vacc-11-enoyl-[acyl-carrier protein] + Acyl carrier protein + CO2 | cytosol | 2.3.1.179 | WP_073249470.1 or WP_073249633.1 or WP_073251509.1 or WP_073254827.1 | -
3-oxoacyl-[acyl-carrier-protein] reductase (n-C18:1) | 3-oxo-cis-vacc-11-enoyl-[acyl-carrier protein] + H+ + NADPH => (R)-3-hydroxy-cis-vacc-11-enoyl-[acyl-carrier protein] + NADP+ | cytosol | 1.1.1.100 | WP_073249624.1 or WP_073250005.1 or WP_073251419.1 or WP_073252380.1 or WP_073253919.1 or WP_073257392.1 | -
3-hydroxyacyl-[acyl-carrier-protein] dehydratase (n-C18:1) | (R)-3-hydroxy-cis-vacc-11-enoyl-[acyl-carrier protein] => H2O + Trans-3-cis-11-vacceoyl-[acyl-carrier protein] | cytosol | 4.2.1.61 | WP_073251186.1 or WP_073251512.1 | -
Enoyl-[acyl-carrier-protein] reductase (NADH) (n-C18:1) | H+ + NADH + Trans-3-cis-11-vacceoyl-[acyl-carrier protein] => NAD+ + Cis-octadec-11-enoyl-[acyl-carrier protein] (n-C18:1) | cytosol | 1.3.1.9 | WP_073249812.1 or WP_083599442.1 | -
Enoyl-[acyl-carrier-protein] reductase (NADPH) (n-C18:1) | H+ + NADPH + Trans-3-cis-11-vacceoyl-[acyl-carrier protein] => NADP+ + Cis-octadec-11-enoyl-[acyl-carrier protein] (n-C18:1) | cytosol | 1.3.1.10 | WP_073249812.1 or WP_073251507.1 | -
Acyl-[acyl-carrier-protein] synthetase  (n-C16:0) | Acyl carrier protein + ATP + Hexadecanoate (n-C16:0) => AMP + Palmitoyl-ACP (n-C16:0ACP) + Diphosphate | cytosol | 6.2.1.20 | WP_073251994.1 | -
Acyl-[acyl-carrier-protein] synthetase  (n-C16:1) | Acyl carrier protein + ATP + Hexadecenoate (n-C16:1) => AMP + Cis-hexadec-9-enoyl-[acyl-carrier protein] (n-C16:1) + Diphosphate | cytosol | - | WP_073251994.1 | -
Acyl-[acyl-carrier-protein] synthetase  (n-C18:1) | Acyl carrier protein + ATP + Octadecenoate (n-C18:1) => AMP + Cis-octadec-11-enoyl-[acyl-carrier protein] (n-C18:1) + Diphosphate | cytosol | - | WP_073251994.1 | -
Acyl-[acyl-carrier-protein] synthetase  (n-C18:0) | Acyl carrier protein + ATP + Octadecanoate (n-C18:0) => AMP + Octadecanoyl-ACP (n-C18:0ACP) + Diphosphate | cytosol | 6.2.1.20 | WP_073251994.1 | -
Acyl-[acyl-carrier-protein] synthetase  (n-C12:0) | Acyl carrier protein + ATP + Dodecanoate (n-C12:0) => AMP + Dodecanoyl-ACP (n-C12:0ACP) + Diphosphate | cytosol | 6.2.1. | WP_073251994.1 | -
Acyl-[acyl-carrier-protein] synthetase  (n-C8:0) | Acyl carrier protein + ATP + Octanoate (n-C8:0) => AMP + Octanoyl-ACP (n-C8:0ACP) + Diphosphate | cytosol | 6.2.1. | WP_073251994.1 | -
Enoyl-[acyl-carrier-protein] reductase (NADPH) (n-C16:1) | H+ + NADPH + Trans-3-cis-9-palmitoleoyl-[acyl-carrier protein] => Cis-hexadec-9-enoyl-[acyl-carrier protein] (n-C16:1) + NADP+ | cytosol | 1.3.1.10 | WP_073249812.1 or WP_073251507.1 | -
Enoyl-[acyl-carrier-protein] reductase (NADPH) (n-C16:0) | H+ + NADPH + Trans-Hexadec-2-enoyl-[acyl-carrier protein] => NADP+ + Palmitoyl-ACP (n-C16:0ACP) | cytosol | 1.3.1.10 | WP_073249812.1 or WP_073251507.1 | -
Enoyl-[acyl-carrier-protein] reductase (NADPH) (n-C14:0) | H+ + NADPH + Trans-Tetradec-2-enoyl-[acyl-carrier protein] => Myristoyl-ACP (n-C14:0ACP) + NADP+ | cytosol | 2.3.1.86 | WP_073249812.1 or WP_073251507.1 | -
Enoyl-[acyl-carrier-protein] reductase (NADPH) (n-C12:0) | H+ + NADPH + Trans-Dodec-2-enoyl-[acyl-carrier protein] => Dodecanoyl-ACP (n-C12:0ACP) + NADP+ | cytosol | 2.3.1.86 | WP_073249812.1 or WP_073251507.1 | -
Enoyl-[acyl-carrier-protein] reductase (NADPH) (n-C10:0) | H+ + NADPH + Trans-Dec-2-enoyl-[acyl-carrier protein] => Decanoyl-ACP (n-C10:0ACP) + NADP+ | cytosol | 2.3.1.86 | WP_073249812.1 or WP_073251507.1 | -
Trans-2-decenoyl-ACP isomerase | Trans-Dec-2-enoyl-[acyl-carrier protein] <=> Cis-dec-3-enoyl-[acyl-carrier protein] (n-C10:1) | cytosol | - | WP_073251186.1 or WP_073251512.1 | -
3-oxoacyl-[acyl-carrier-protein] synthase (n-C12:1) | Cis-dec-3-enoyl-[acyl-carrier protein] (n-C10:1) + H+ + Malonyl-[acyl-carrier protein] => 3-oxo-cis-dodec-5-enoyl-[acyl-carrier protein] + Acyl carrier protein + CO2 | cytosol | 2.3.1.41 | WP_073249470.1 or WP_073249633.1 or WP_073251509.1 or WP_073254827.1 | -
3-oxoacyl-[acyl-carrier-protein] reductase (n-C12:1) | 3-oxo-cis-dodec-5-enoyl-[acyl-carrier protein] + H+ + NADPH => (R)-3-hydroxy-cis-dodec-5-enoyl-[acyl-carrier protein] + NADP+ | cytosol | 1.1.1.100 | WP_073249624.1 or WP_073250005.1 or WP_073251419.1 or WP_073252380.1 or WP_073253919.1 or WP_073257392.1 | -
3-hydroxyacyl-[acyl-carrier-protein] dehydratase (n-C12:1) | (R)-3-hydroxy-cis-dodec-5-enoyl-[acyl-carrier protein] => H2O + Trans-3-cis-5-dodecenoyl-[acyl-carrier protein] | cytosol | 4.2.1.61 | WP_073251186.1 or WP_073251512.1 | -
Enoyl-[acyl-carrier-protein] reductase (NADH) (n-C12:1) | H+ + NADH + Trans-3-cis-5-dodecenoyl-[acyl-carrier protein] => Cis-dodec-5-enoyl-[acyl-carrier protein] (n-C12:1) + NAD+ | cytosol | 1.3.1.9 | WP_073249812.1 or WP_083599442.1 | -
3-oxoacyl-[acyl-carrier-protein] synthase (n-C14:1) | Cis-dodec-5-enoyl-[acyl-carrier protein] (n-C12:1) + H+ + Malonyl-[acyl-carrier protein] => 3-oxo-cis-myristol-7-eoyl-[acyl-carrier protein] + Acyl carrier protein + CO2 | cytosol | 2.3.1.41 | WP_073249470.1 or WP_073249633.1 or WP_073251509.1 or WP_073254827.1 | -
3-oxoacyl-[acyl-carrier-protein] reductase (n-C14:1) | 3-oxo-cis-myristol-7-eoyl-[acyl-carrier protein] + H+ + NADPH => (R)-3-hydroxy-cis-myristol-7-eoyl-[acyl-carrier protein] + NADP+ | cytosol | 1.1.1.100 | WP_073249624.1 or WP_073250005.1 or WP_073251419.1 or WP_073252380.1 or WP_073253919.1 or WP_073257392.1 | -
3-hydroxyacyl-[acyl-carrier-protein] dehydratase (n-C14:1) | (R)-3-hydroxy-cis-myristol-7-eoyl-[acyl-carrier protein] => H2O + Trans-3-cis-7-myristoleoyl-[acyl-carrier protein] | cytosol | 4.2.1.61 | WP_073251186.1 or WP_073251512.1 | -
Enoyl-[acyl-carrier-protein] reductase (NADH) (n-C14:1) | H+ + NADH + Trans-3-cis-7-myristoleoyl-[acyl-carrier protein] => NAD+ + Cis-tetradec-7-enoyl-[acyl-carrier protein] (n-C14:1) | cytosol | 1.3.1.9 | WP_073249812.1 or WP_083599442.1 | -
Enoyl-[acyl-carrier-protein] reductase (NADPH) (n-C14:1) | H+ + NADPH + Trans-3-cis-7-myristoleoyl-[acyl-carrier protein] => NADP+ + Cis-tetradec-7-enoyl-[acyl-carrier protein] (n-C14:1) | cytosol | 1.3.1.10 | WP_073249812.1 or WP_073251507.1 | -
Enoyl-[acyl-carrier-protein] reductase (NADPH) (n-C12:1) | H+ + NADPH + Trans-3-cis-5-dodecenoyl-[acyl-carrier protein] => Cis-dodec-5-enoyl-[acyl-carrier protein] (n-C12:1) + NADP+ | cytosol | 1.3.1.10 | WP_073249812.1 or WP_073251507.1 | -
Enoyl-[acyl-carrier-protein] reductase (NADPH) (n-C8:0) | H+ + NADPH + Trans-Oct-2-enoyl-[acyl-carrier protein] => NADP+ + Octanoyl-ACP (n-C8:0ACP) | cytosol | 2.3.1.86 | WP_073249812.1 or WP_073251507.1 | -
Enoyl-[acyl-carrier-protein] reductase (NADPH) (n-C6:0) | H+ + NADPH + Trans-Hex-2-enoyl-[acyl-carrier protein] => Hexanoyl-ACP (n-C6:0ACP) + NADP+ | cytosol | 2.3.1.86 | WP_073249812.1 or WP_073251507.1 | -
Enoyl-[acyl-carrier-protein] reductase (NADPH) (n-C4:0) | But-2-enoyl-[acyl-carrier protein] + H+ + NADPH => Butyryl-ACP (n-C4:0ACP) + NADP+ | cytosol | 2.3.1.86 | WP_073249812.1 or WP_073251507.1 | -
D-alanine-D-alanine ligase (reversible) | 2 D-Alanine + ATP <=> ADP + D-Alanyl-D-alanine + H+ + Phosphate | cytosol | 6.3.2.4 | WP_073252431.1 | -
UDP-N-acetylmuramoyl-L-alanyl-D-glutamyl-meso-2,6-diaminopimeloyl-D-alanyl-D-alanine synthetase | D-Alanyl-D-alanine + ATP + UDP-N-acetylmuramoyl-L-alanyl-D-gamma-glutamyl-meso-2,6-diaminopimelate => ADP + H+ + Phosphate + UDP-N-acetylmuramoyl-L-alanyl-D-glutamyl-meso-2,6-diaminopimeloyl-D-alanyl-D-alanine | cytosol | 6.3.2.10 | WP_073254448.1 | -
Phospho-N-acetylmuramoyl-pentapeptide-transferase (meso-2,6-diaminopimelate) | Undecaprenyl phosphate + UDP-N-acetylmuramoyl-L-alanyl-D-glutamyl-meso-2,6-diaminopimeloyl-D-alanyl-D-alanine => Undecaprenyl-diphospho-N-acetylmuramoyl-L-alanyl-D-glutamyl-meso-2,6-diaminopimeloyl-D-alanyl-D-alanine + UMP | cytosol | 2.7.8.13 | WP_073254451.1 | -
UDP-N-acetylglucosamine-N-acetylmuramyl-(pentapeptide)pyrophosphoryl-undecaprenol N-acetylglucosamine transferase | UDP-N-acetyl-D-glucosamine + Undecaprenyl-diphospho-N-acetylmuramoyl-L-alanyl-D-glutamyl-meso-2,6-diaminopimeloyl-D-alanyl-D-alanine => H+ + Undecaprenyl-diphospho-N-acetylmuramoyl-(N-acetylglucosamine)-L-ala-D-glu-meso-2,6-diaminopimeloyl-D-ala-D-ala + UDP | cytosol | 2.4.1.227 | WP_073252421.1 | -
Fatty-acid-CoA ligase (decanoate transport via vectoral Co-A coupling) | ATP [cytosol] + CoA [cytosol] + Decanoate (n-C10:0) [periplasm] + H+ [periplasm] => AMP [cytosol] + Decanoyl-CoA (n-C10:0CoA) [cytosol] + H+ [cytosol] + Diphosphate [cytosol] | several | - | WP_073249149.1 or WP_073256219.1 | -
Fatty-acid-CoA ligase (dodecanoate transport via vectoral Co-A coupling) | ATP [cytosol] + CoA [cytosol] + Dodecanoate (n-C12:0) [periplasm] + H+ [periplasm] => AMP [cytosol] + Dodecanoyl-CoA (n-C12:0CoA) [cytosol] + H+ [cytosol] + Diphosphate [cytosol] | several | - | WP_073249149.1 or WP_073256219.1 | -
Fatty-acid-CoA ligase (tetradecanoate transport via vectoral Co-A coupling) | ATP [cytosol] + CoA [cytosol] + H+ [periplasm] + Tetradecanoate (n-C14:0) [periplasm] => AMP [cytosol] + H+ [cytosol] + Diphosphate [cytosol] + Tetradecanoyl-CoA (n-C14:0CoA) [cytosol] | several | - | WP_073249149.1 or WP_073256219.1 | -
Fatty-acid-CoA thioesterase (tetradecanoate) | H2O + Tetradecanoyl-CoA (n-C14:0CoA) => CoA + H+ + Tetradecanoate (n-C14:0) | cytosol | 3.1.2.2 | WP_073250913.1 | -
Fatty-acid-CoA ligase (tetradecenoate transport via vectoral Co-A coupling) | ATP [cytosol] + CoA [cytosol] + H+ [periplasm] + Tetradecenoate (n-C14:1) [periplasm] => AMP [cytosol] + H+ [cytosol] + Diphosphate [cytosol] + Tetradecenoyl-CoA (n-C14:1CoA) [cytosol] | several | - | WP_073249149.1 or WP_073256219.1 | -
Fatty-acid-CoA ligase (hexadecanoate transport via vectoral Co-A coupling) | ATP [cytosol] + CoA [cytosol] + H+ [periplasm] + Hexadecanoate (n-C16:0) [periplasm] => AMP [cytosol] + H+ [cytosol] + Palmitoyl-CoA (n-C16:0CoA) [cytosol] + Diphosphate [cytosol] | several | - | WP_073249149.1 or WP_073256219.1 | -
Fatty-acid-CoA thioesterase (hexadecanoate) | H2O + Palmitoyl-CoA (n-C16:0CoA) => CoA + H+ + Hexadecanoate (n-C16:0) | cytosol | 3.1.2.22 | WP_073250913.1 | -
Fatty-acid-CoA ligase (hexadecenoate transport via vectoral Co-A coupling) | ATP [cytosol] + CoA [cytosol] + H+ [periplasm] + Hexadecenoate (n-C16:1) [periplasm] => AMP [cytosol] + H+ [cytosol] + Hexadecenoyl-CoA (n-C16:1CoA) [cytosol] + Diphosphate [cytosol] | several | - | WP_073249149.1 or WP_073256219.1 | -
Fatty-acid-CoA thioesterase (hexadecenoate) | H2O + Hexadecenoyl-CoA (n-C16:1CoA) => CoA + H+ + Hexadecenoate (n-C16:1) | cytosol | - | WP_073250913.1 | -
Fatty-acid-CoA ligase (octadecanoate transport via vectoral Co-A coupling) | ATP [cytosol] + CoA [cytosol] + H+ [periplasm] + Octadecanoate (n-C18:0) [periplasm] => AMP [cytosol] + H+ [cytosol] + Diphosphate [cytosol] + Stearoyl-CoA (n-C18:0CoA) [cytosol] | several | - | WP_073249149.1 or WP_073256219.1 | -
Fatty-acid-CoA ligase (octadecenoate transport via vectoral Co-A coupling) | ATP [cytosol] + CoA [cytosol] + H+ [periplasm] + Octadecenoate (n-C18:1) [periplasm] => AMP [cytosol] + H+ [cytosol] + Octadecenoyl-CoA (n-C18:1CoA) [cytosol] + Diphosphate [cytosol] | several | - | WP_073249149.1 or WP_073256219.1 | -
Fatty-acid-CoA ligase (hexanoate transport via vectoral Co-A coupling) | ATP [cytosol] + CoA [cytosol] + H+ [periplasm] + Hexanoate (n-C6:0) [periplasm] => AMP [cytosol] + H+ [cytosol] + Hexanoyl-CoA (n-C6:0CoA) [cytosol] + Diphosphate [cytosol] | several | - | WP_073249149.1 or WP_073256219.1 | -
Fatty-acid-CoA ligase (octanoate transport via vectoral Co-A coupling) | ATP [cytosol] + CoA [cytosol] + H+ [periplasm] + Octanoate (n-C8:0) [periplasm] => AMP [cytosol] + H+ [cytosol] + Octanoyl-CoA (n-C8:0CoA) [cytosol] + Diphosphate [cytosol] | several | - | WP_073249149.1 or WP_073256219.1 | -
Fatty-acid-CoA thioesterase (octanoate) | H2O + Octanoyl-CoA (n-C8:0CoA) => CoA + H+ + Octanoate (n-C8:0) | cytosol | - | - | -
Glucosamine-1-phosphate N-acetyltransferase | Acetyl-CoA + D-Glucosamine 1-phosphate => N-Acetyl-D-glucosamine 1-phosphate + CoA + H+ | cytosol | 2.3.1.157 | WP_073252042.1 or WP_073252516.1 | -
UDP-N-acetylglucosamine diphosphorylase | N-Acetyl-D-glucosamine 1-phosphate + H+ + UTP => Diphosphate + UDP-N-acetyl-D-glucosamine | cytosol | 2.7.7.23 | WP_073252042.1 or WP_073252516.1 | -
UDP-N-acetylglucosamine 1-carboxyvinyltransferase | Phosphoenolpyruvate + UDP-N-acetyl-D-glucosamine => Phosphate + UDP-N-acetyl-3-O-(1-carboxyvinyl)-D-glucosamine | cytosol | 2.5.1.7 | WP_073248607.1 | -
UDP-N-acetylenolpyruvoylglucosamine reductase | H+ + NADPH + UDP-N-acetyl-3-O-(1-carboxyvinyl)-D-glucosamine => NADP+ + UDP-N-acetylmuramate | cytosol | 1.3.1.98 | WP_073252429.1 | -
UDP-N-acetylmuramoyl-L-alanine synthetase | L-Alanine + ATP + UDP-N-acetylmuramate => ADP + H+ + Phosphate + UDP-N-acetylmuramoyl-L-alanine | cytosol | 6.3.2.8 | WP_073252423.1 | -
UDP-N-acetylmuramoyl-L-alanyl-D-glutamate synthetase | ATP + D-Glutamate + UDP-N-acetylmuramoyl-L-alanine => ADP + H+ + Phosphate + UDP-N-acetylmuramoyl-L-alanyl-D-glutamate | cytosol | 6.3.2.9 | WP_073252415.1 | -
UDP-N-acetylmuramoyl-L-alanyl-D-glutamyl-meso-2,6-diaminopimelate synthetase | Meso-2,6-Diaminoheptanedioate + ATP + UDP-N-acetylmuramoyl-L-alanyl-D-glutamate => ADP + H+ + Phosphate + UDP-N-acetylmuramoyl-L-alanyl-D-gamma-glutamyl-meso-2,6-diaminopimelate | cytosol | 6.3.2.13 | WP_073254446.1 | -
Alpha-D-glucose cytidylyltransferase | CTP + D-Glucose 1-phosphate + H+ <=> Diphosphate + CDP-glucose | cytosol | 2.7.7.33 | - | -
CDP glucose 4 6 dehydratase | CDP-glucose => H2O + CDP-4-dehydro-6-deoxy-D-glucose | cytosol | 4.2.1.45 | - | -
CDP 4 dehydro 6 deoxyglucose reductase | H+ + NADH + CDP-4-dehydro-6-deoxy-D-glucose => H2O + NAD+ + CDP-4-dehydro-3-6-dideoxy-D-glucose | cytosol | - | - | -
CDP abequose synthase | H+ + NADH + CDP-4-dehydro-3-6-dideoxy-D-glucose => NAD+ + CDP-abequose | cytosol | - | - | -
Glucose-1-phosphate thymidylyltransferase | DTTP + D-Glucose 1-phosphate + H+ => DTDPglucose + Diphosphate | cytosol | 2.7.7.24 | WP_073253285.1 | -
DTDPglucose 4,6-dehydratase | DTDPglucose => DTDP-4-dehydro-6-deoxy-D-glucose + H2O | cytosol | 4.2.1.46 | WP_073253289.1 | -
DTDP-4-dehydrorhamnose 3,5-epimerase | DTDP-4-dehydro-6-deoxy-D-glucose => DTDP-4-dehydro-6-deoxy-L-mannose | cytosol | 5.1.3.13 | WP_083599324.1 | -
DTDP-4-dehydrorhamnose reductase | DTDP-4-dehydro-6-deoxy-L-mannose + H+ + NADPH => DTDP-L-rhamnose + NADP+ | cytosol | 1.1.1.133 | WP_073253287.1 | -
UTP-glucose-1-phosphate uridylyltransferase (irreversible) | D-Glucose 1-phosphate + H+ + UTP => Diphosphate + UDPglucose | cytosol | 2.7.7.9 | WP_073255254.1 | -
UDPglucose 6-dehydrogenase | H2O + 2 NAD+ + UDPglucose => 3 H+ + 2 NADH + UDP-D-glucuronate | cytosol | 1.1.1.22 | WP_073256381.1 | -
Glutamine-fructose-6-phosphate transaminase | D-Fructose 6-phosphate + L-Glutamine => D-Glucosamine 6-phosphate + L-Glutamate | cytosol | 2.6.1.16 | WP_073251617.1 or WP_073252515.1 or WP_073256372.1 | -
Phosphoglucosamine mutase | D-Glucosamine 1-phosphate <=> D-Glucosamine 6-phosphate | cytosol | 5.4.2.10 | WP_073249111.1 | -
Glutamate racemase | D-Glutamate <=> L-Glutamate | cytosol | 5.1.1.3 | WP_073249764.1 | -
Myo-inositol 1-phosphatase | H2O + 1D-myo-Inositol 1-phosphate => Myo-Inositol + Phosphate | cytosol | 3.1.3.25 | WP_073250379.1 or WP_073251637.1 | -
O-antigen Acetyl-Transferase | Acetyl-CoA + Undecaprenyl diphosphate galactose-rhamnose-mannose-abequose => CoA + Undecaprenyl diphosphate galactose-rhamnose-mannose-abequose-acetyl | cytosol | - | - | -
Undecaprenyl-diphosphatase | H2O + Undecaprenyl diphosphate => H+ + Phosphate + Undecaprenyl phosphate | cytosol | - | WP_073248153.1 | -
Undecaprenyl-diphosphatase (periplasm) | H2O + Undecaprenyl diphosphate => H+ + Phosphate + Undecaprenyl phosphate | extracellular space | - | WP_073248153.1 | -
GDP-mannose phyrophosphatase | GDP-D-mannose + H2O => GMP + 2 H+ + D-Mannose 1-phosphate | cytosol | 3.6.1.21 | - | -
Mannose-1-phosphate guanylyltransferase (GDP) | GDP + H+ + D-Mannose 1-phosphate => GDP-D-mannose + Phosphate | cytosol | 2.7.7.22 | WP_073256378.1 | -

Genes: WP_073251186.1, WP_073251512.1, WP_073249624.1, WP_073250005.1, WP_073251419.1, WP_073252380.1, WP_073253919.1, WP_073257392.1, WP_073249470.1, WP_073249633.1, WP_073251509.1, WP_073254827.1, WP_073251994.1, WP_073252431.1, WP_073249812.1, WP_083599442.1, WP_073251507.1, WP_073250913.1, WP_073249149.1, WP_073256219.1, WP_073252042.1, WP_073252516.1, WP_073253285.1, WP_073255254.1, WP_073251617.1, WP_073252515.1, WP_073256372.1, WP_073249764.1, WP_073256378.1, WP_073250379.1, WP_073251637.1, WP_073254451.1, WP_073249111.1, WP_083599324.1, WP_073253287.1, WP_073253289.1, WP_073254446.1, WP_073248607.1, WP_073252421.1, WP_073252415.1, WP_073252423.1, WP_073252429.1, WP_073248153.1, WP_073256381.1, WP_073254448.1

Subsystem: Cell Envelope Biosynthesis